MapMan bin: Carbohydrate metabolism > starch metabolism > degradation > maltose metabolism > cytosolic glucanotransferase (DPE2)
Species: Secale cereale
Database: MapMan bin assignment (PLAZA 5.0)
Identifier: 3.2.3.5.1
Parent bin: Carbohydrate metabolism > starch metabolism > degradation > maltose metabolism

Genes assigned to this bin (2):
- GWHGASIY006773
- GWHGASIY006784
